CDP-diacylglycerol biosynthesis in Melospiza melodia

Class: Phospholipid metabolism. Proteins placed by automatic annotation (unreviewed entries).

Sub-pathway: CDP-diacylglycerol from sn-glycerol 3-phosphate
Step 3 of 3: phosphatidate cytidylyltransferase (EC 2.7.7.41). Genes: Cds2 (MELMEL_R03123, A0A7K4PQ90)
  a 1,2-diacyl-sn-glycero-3-phosphate + CTP + H(+) = a CDP-1,2-diacyl-sn-glycerol + diphosphate [RHEA:16229]
  1-hexadecanoyl-2-(5Z,8Z,11Z,14Z-eicosatetraenoyl)-sn-glycero-3-phosphate + CTP + H(+) = 1-hexadecanoyl-2-(5Z,8Z,11Z,14Z-eicosatetraenoyl)-sn-glycero-3-cytidine-5'-diphosphate + diphosphate [RHEA:45652]
  1,2-di-(9Z-octadecenoyl)-sn-glycero-3-phosphate + CTP + H(+) = 1,2-di-(9Z-octadecenoyl)-sn-glycero-3-cytidine-5'-diphosphate + diphosphate [RHEA:45676]
  1-octadecanoyl-2-(4Z,7Z,10Z,13Z,16Z,19Z-docosahexaenoyl)-sn-glycero-3-phosphate + CTP + H(+) = 1-octadecanoyl-2-(4Z,7Z,10Z,13Z,16Z,19Z-docosahexaenoyl)-sn-glycero-3-cytidine-5'-diphosphate + diphosphate [RHEA:45668]
  1,2-di-(9Z,12Z-octadecadienoyl)-sn-glycero-3-phosphate + CTP + H(+) = 1,2-di-(9Z,12Z-octadecadienoyl)-sn-glycero-3-cytidine-5'-diphosphate + diphosphate [RHEA:45672]
  1,2-di-(5Z,8Z,11Z,14Z)-eicosatetraenoyl-sn-glycero-3-phosphate + CTP + H(+) = 1,2-di-(5Z,8Z,11Z,14Z-eicosatetraenoyl)-sn-glycero-3-cytidine-5'-diphosphate + diphosphate [RHEA:45656]
  1-octadecanoyl-2-(5Z,8Z,11Z,14Z-eicosatetraenoyl)-sn-glycero-3-phosphate + CTP + H(+) = 1-octadecanoyl-2-(5Z,8Z,11Z,14Z-eicosatetraenoyl)-sn-glycero-3-cytidine-5'-diphosphate + diphosphate [RHEA:45648]
  1-octadecanoyl-2-(9Z,12Z-octadecadienoyl)-sn-glycero-3-phosphate + CTP + H(+) = 1-octadecanoyl-2-(9Z,12Z-octadecadienoyl)-sn-glycero-3-cytidine-5'-diphosphate + diphosphate [RHEA:45660]
  1-octadecanoyl-2-(9Z-octadecenoyl)-sn-glycero-3-phosphate + CTP + H(+) = 1-octadecanoyl-2-(9Z-octadecenoyl)-sn-glycero-3-cytidine-5'-diphosphate + diphosphate [RHEA:45664]
Step 3 of 3: phosphatidate cytidylyltransferase (EC 2.7.7.41). Genes: Cds1 (MELMEL_R10285, A0A7K4PPM4)
  a 1,2-diacyl-sn-glycero-3-phosphate + CTP + H(+) = a CDP-1,2-diacyl-sn-glycerol + diphosphate [RHEA:16229]
  1-octadecanoyl-2-(9Z,12Z-octadecadienoyl)-sn-glycero-3-phosphate + CTP + H(+) = 1-octadecanoyl-2-(9Z,12Z-octadecadienoyl)-sn-glycero-3-cytidine-5'-diphosphate + diphosphate [RHEA:45660]
  1-octadecanoyl-2-(5Z,8Z,11Z,14Z-eicosatetraenoyl)-sn-glycero-3-phosphate + CTP + H(+) = 1-octadecanoyl-2-(5Z,8Z,11Z,14Z-eicosatetraenoyl)-sn-glycero-3-cytidine-5'-diphosphate + diphosphate [RHEA:45648]
  1,2-di-(9Z,12Z-octadecadienoyl)-sn-glycero-3-phosphate + CTP + H(+) = 1,2-di-(9Z,12Z-octadecadienoyl)-sn-glycero-3-cytidine-5'-diphosphate + diphosphate [RHEA:45672]
  1,2-di-(5Z,8Z,11Z,14Z)-eicosatetraenoyl-sn-glycero-3-phosphate + CTP + H(+) = 1,2-di-(5Z,8Z,11Z,14Z-eicosatetraenoyl)-sn-glycero-3-cytidine-5'-diphosphate + diphosphate [RHEA:45656]
  1-hexadecanoyl-2-(5Z,8Z,11Z,14Z-eicosatetraenoyl)-sn-glycero-3-phosphate + CTP + H(+) = 1-hexadecanoyl-2-(5Z,8Z,11Z,14Z-eicosatetraenoyl)-sn-glycero-3-cytidine-5'-diphosphate + diphosphate [RHEA:45652]
  1-octadecanoyl-2-(9Z-octadecenoyl)-sn-glycero-3-phosphate + CTP + H(+) = 1-octadecanoyl-2-(9Z-octadecenoyl)-sn-glycero-3-cytidine-5'-diphosphate + diphosphate [RHEA:45664]
  1,2-di-(9Z-octadecenoyl)-sn-glycero-3-phosphate + CTP + H(+) = 1,2-di-(9Z-octadecenoyl)-sn-glycero-3-cytidine-5'-diphosphate + diphosphate [RHEA:45676]
  1-octadecanoyl-2-(4Z,7Z,10Z,13Z,16Z,19Z-docosahexaenoyl)-sn-glycero-3-phosphate + CTP + H(+) = 1-octadecanoyl-2-(4Z,7Z,10Z,13Z,16Z,19Z-docosahexaenoyl)-sn-glycero-3-cytidine-5'-diphosphate + diphosphate [RHEA:45668]
